alpha-Linolenic acid metabolism - Phyllostomus discolor (pale spear-nosed bat)
KEGG pathway pdic00592
Organism: Phyllostomus discolor (pale spear-nosed bat) (Eukaryotes > Animals > Mammals > Chiroptera)
Derived from the reference map by orthology, which does not show that the pathway is active here.
Class: Metabolism > Lipid metabolism

## Reactions
  OPC8-CoA => trans-2-Enoyl-OPC8-CoA. OPC8-CoA + FAD <=> trans-2-Enoyl-OPC8-CoA + FADH2 (R07888, EC 1.3.3.6). Catalysed by acyl-CoA oxidase: ACOX3 (114489947), 114489962, ACOX1 (114502704).
  3-Oxo-OPC8-CoA => OPC6-CoA. OPC6-CoA + Acetyl-CoA <=> CoA + 3-Oxo-OPC8-CoA (R07891, EC 2.3.1.16). Catalysed by acetyl-CoA acyltransferase 1: ACAA1 (114501555).
  OPC6-CoA => trans-2-Enoyl-OPC6-CoA. OPC6-CoA + FAD <=> trans-2-Enoyl-OPC6-CoA + FADH2 (R07892, EC 1.3.3.6). Catalysed by acyl-CoA oxidase: ACOX3, 114489962, ACOX1.
  3-Oxo-OPC6-CoA => OPC4-CoA. OPC4-CoA + Acetyl-CoA <=> CoA + 3-Oxo-OPC6-CoA (R07895, EC 2.3.1.16). Catalysed by acetyl-CoA acyltransferase 1: ACAA1.
  OPC4-CoA => trans-2-Enoyl-OPC4-CoA. OPC4-CoA + FAD <=> trans-2-Enoyl-OPC4-CoA + FADH2 (R07896, EC 1.3.3.6). Catalysed by acyl-CoA oxidase: ACOX3, 114489962, ACOX1.
  3-Oxo-OPC4-CoA => (+)-7-Isojasmonic acid CoA. (+)-7-Isojasmonic acid CoA + Acetyl-CoA <=> CoA + 3-Oxo-OPC4-CoA (R07899, EC 2.3.1.16). Catalysed by acetyl-CoA acyltransferase 1: ACAA1.
  (9Z,12Z,15Z)-Octadecatrienoic acid => Stearidonic acid. (9Z,12Z,15Z)-Octadecatrienoic acid + Reduced acceptor + Oxygen <=> Stearidonic acid + Acceptor + 2 H2O (R07861, EC 1.14.19.-). Catalysed by acyl-CoA 6-desaturase (Delta-6 desaturase): FADS2 (114499454).
  Phosphatidylcholine => (9Z,12Z,15Z)-Octadecatrienoic acid. Phosphatidylcholine + H2O <=> 1-Acyl-sn-glycero-3-phosphocholine + (9Z,12Z,15Z)-Octadecatrienoic acid (R07859, EC 3.1.1.4). Catalysed by secretory phospholipase A2: PLA2G12A (114493254), PLA2G5 (114496871), PLA2G2F (114496872), PLA2G2C (114496873), PLA2G12B (114497843), PLA2G2A (114497928), PLA2G2D (114497980), PLA2G2E (114498035), 114501896, 114505114, PLA2G1B (114509091), PLA2G3 (114509997); phospholipase B1, membrane-associated: PLB1 (114499946); cytosolic phospholipase A2: PLA2G4D (114492224), PLA2G4E (114492506), PLA2G4F (114492507), PLA2G4B (114492921), PLA2G4A (114512046); calcium-independent phospholipase A2: PLA2G6 (114514043); HRAS-like suppressor 3: PLAAT2 (114499146), 114499917.
  Phosphatidylcholine => (9Z,12Z,15Z)-Octadecatrienoic acid. Phosphatidylcholine + H2O <=> 2-Acyl-sn-glycero-3-phosphocholine + (9Z,12Z,15Z)-Octadecatrienoic acid (R07860, EC 3.1.1.32). Catalysed by HRAS-like suppressor 3: PLAAT2, 114499917.
